Cd5
Organism: Rattus norvegicus (translated from human by orthology)
Identifier: P51882
Protein name: T-cell surface glycoprotein CD5

Regulation collected from pathway and interaction resources:
Phosphorylation at Thr430 by Prkcb [SIGNOR; PMID 11123317]; Prkcg [SIGNOR; PMID 11123317]; Prkca [SIGNOR; PMID 11123317]
Phosphorylation at Thr432 by Prkcb [SIGNOR; PMID 11123317]; Prkcg [SIGNOR; PMID 11123317]; Prkca [SIGNOR; PMID 11123317]
Phosphorylation at Tyr449 by Fyn [SIGNOR; PMID 11298344]; Lck [SIGNOR; PMID 11298344]
Phosphorylation at Ser478 by Csnk2a1 [HPRD, KEA, PhosphoSite, SIGNOR, phosphoELM; PMID 9834084]; Csnk2a2 [HPRD, KEA, PhosphoSite, phosphoELM; PMID 9834084]
Phosphorylation at Ser479 by Csnk2a1 [HPRD, KEA, PhosphoNetworks, PhosphoSite, SIGNOR, phosphoELM; PMID 9834084]; Csnk2a2 [HPRD, KEA, PhosphoSite, SIGNOR, phosphoELM; PMID 9834084]
Phosphorylation at Ser481 by Csnk2a1 [HPRD, KEA, PhosphoNetworks, PhosphoSite, RLIMS-P, SIGNOR, phosphoELM; PMID 9834084]; Csnk2a2 [HPRD, KEA, PhosphoSite, SIGNOR, phosphoELM; PMID 9834084]
Phosphorylation at Tyr483 by Fyn [SIGNOR; PMID 11298344]; Lck [SIGNOR; PMID 11298344]